A KEGG organism pathway
Organism: Sphingobium indicum UT26S (Prokaryotes > Bacteria > Alphaproteobacteria > Sphingobium)
Genes are placed on KEGG's reference pathway by orthology. The organism may not use every step.

Reactions:
  Urea => CO2. Urea + H2O <=> CO2 + 2 Ammonia (R00131, EC 3.5.1.5). Catalysed by urease subunit alpha: ureC (SJA_C1-09390); urease subunit beta: ureB (SJA_C1-09400); urease subunit gamma: ureA (SJA_C1-09410).
  Urea => Urea-1-carboxylate. ATP + Urea + HCO3- <=> ADP + Orthophosphate + Urea-1-carboxylate (R00774, EC 6.3.4.6). Catalysed by urea/guanidine carboxylase: SJA_C2-01390.
  Urea-1-carboxylate => CO2. Urea-1-carboxylate + H2O <=> 2 CO2 + 2 Ammonia (R00005, EC 3.5.1.54). Catalysed by allophanate hydrolase: SJA_C2-01400.
  Urea => HCO3-. Urea + 2 H2O <=> HCO3- + 2 Ammonia (R13420, EC 3.5.1.5). Catalysed by urease subunit alpha: ureC; urease subunit beta: ureB; urease subunit gamma: ureA.
  ATP + Guanidine + HCO3- <=> ADP + Orthophosphate + Carboxyguanidine (R13626, EC 6.3.4.26). Catalysed by urea/guanidine carboxylase: SJA_C2-01390.

The pathway described above: Atrazine degradation - Sphingobium indicum UT26S
KEGG pathway sjp00791
Class: Metabolism > Xenobiotics biodegradation and metabolism
